Pathway: Insulin signaling pathway - Girardinichthys multiradiatus (darkedged splitfin)
KEGG pathway gmu04910
Organism: Girardinichthys multiradiatus (darkedged splitfin) (Eukaryotes > Animals > Fishes > other Teleostei)
Derived from the reference map by orthology, which does not show that the pathway is active here.
Class: Organismal Systems > Endocrine system

Insulin binding to its receptor results in the tyrosine phosphorylation of insulin receptor substrates (IRS) by the insulin receptor tyrosine kinase (INSR). This allows association of IRSs with the regulatory subunit of phosphoinositide 3-kinase (PI3K). PI3K activates 3-phosphoinositide-dependent protein kinase 1 (PDK1), which activates Akt, a serine kinase. Akt in turn deactivates glycogen synthase kinase 3 (GSK-3), leading to activation of glycogen synthase (GYS) and thus glycogen synthesis. Activation of Akt also results in the translocation of GLUT4 vesicles from their intracellular pool to the plasma membrane, where they allow uptake of glucose into the cell. Akt also leads to mTOR-mediated activation of protein synthesis by eIF4 and p70S6K. The translocation of GLUT4 protein is also elicited through the CAP/Cbl/TC10 pathway, once Cbl is phosphorylated by INSR. Other signal transduction proteins interact with IRS including GRB2. GRB2 is part of the cascade including SOS, RAS, RAF and MEK that leads to activation of mitogen-activated protein kinase (MAPK) and mitogenic responses in the form of gene transcription. SHC is another substrate of INSR. When tyrosine phosphorylated, SHC associates with GRB2 and can thus activate the RAS/MAPK pathway independently of IRS-1.

[Interactions and regulation (reference wiring, genes placed by orthology)]
  124859571 [SORBS1] binds flot1b group (flot1b, flot1a, 124876292 [FLOT], 124883988 [FLOT]).
  rapgef1b/124877125 [RAPGEF1] binds cbl/124876272 [CBL].
  rapgef1b/124877125 [RAPGEF1] activates rhoq.
  crk/crkl/124876940 [CRK] activates rhoq.
  exoc7 binds rhoq.
  exoc7 acts indirectly on 124880686 [SLC2A4].
  124880686 [SLC2A4] is linked to D-Glucose (relation type not given).
  124862734 [TRIP10]/124864813 [TRIP10]/124868644 [TRIP10] binds rhoq.
  124862734 [TRIP10]/124864813 [TRIP10]/124868644 [TRIP10] acts indirectly on 124880686 [SLC2A4].
  socs2 group (socs2, socs3b, socs4, 124863120 [SOCS1], 124864623 [SOCS1], 124868645 [SOCS1], 124864481 [SOCS3], 124862195 [SOCS3]) inhibits insra/insrb by dephosphorylation.
  insra/insrb activates 124884355 [SH2B], cbl/124876272 [CBL], shc1 group (shc1, shc2, shc3, 124867254 [SHC4]) and irs2b group (irs2b, irs4b, si:ch211-284e13.4, si:ch73-335l21.1, 124861643 [IRS2]) by phosphorylation.
  124884355 [SH2B] activates and inhibits cbl/124876272 [CBL].
  irs2b group activates 124863357 [GRB2]/124863971 [GRB2] and pik3cb group (pik3cb, pik3cd, pik3r1, pik3r3b, pik3r2, 124870477 [PIK3CA_B_D], 124873577 [PIK3CA_B_D], 124880409 [PIK3CA_B_D], 124870480 [PIK3R1_2_3], 124877742 [PIK3R1_2_3], 124873683 [PIK3R1_2_3]).
  pik3cb group activates prkcz/prkci, pdpk1b and the complex of rptor + mtor via Phosphatidylinositol-3,4,5-trisphosphate.
  prkcz/prkci indirectly activates 124880686 [SLC2A4].
  prkcz/prkci acts indirectly on 124862694 [SREBP1]/124864368 [SREBP1].
  124862694 [SREBP1]/124864368 [SREBP1] indirectly activates acaca/acacb, fasn and hk2 group (hk2, gck, 124866714 [HK], 124866715 [HK], 124868311 [HK], 124875821 [HK]).
  pdpk1b activates akt2 group (akt2, akt3b, akt1, 124858601 [AKT]) and rps6kb1a/rps6kb1b/124868300 [RPS6KB] by phosphorylation.
  pdpk1b activates prkcz/prkci by phosphorylation.
  akt2 group activates pde3b and the complex of rptor + mtor by phosphorylation.
  akt2 group inhibits foxo1a/124875925 [FOXO1], gsk3ba, badb and tsc2 by phosphorylation.
  akt2 group acts indirectly on ppp1cc group (ppp1cc, ppp1r3aa, ppp1r3db, ppp1r3da, ppp1r3c2b, ppp1r3b, ppp1r3cb, ppp1r3f, 124862833 [PPP1C], 124855846 [PPP1C], 124864323 [PPP1C], 124880276 [PPP1C], 124875557 [PPP1C], 124866975 [PPP1R3], 124875108 [PPP1R3]) and 124880686 [SLC2A4].
  gsk3ba inhibits gys2/124864053 [GYS]/124862302 [GYS] by phosphorylation.
  gys2/124864053 [GYS]/124862302 [GYS] activates Starch.
  foxo1a/124875925 [FOXO1] dissociates from ppargc1a.
  foxo1a/124875925 [FOXO1] induces expression of g6pc1a.2 group (g6pc1a.2, g6pc1a.1, g6pc3, 124871660 [G6PC]), fbp1a/fbp2/fbp1b and pck1/pck2.
  ppp1cc group inhibits phkg2 group (phkg2, calm1a, calm3a, calm2a, calml4a, phkb, phka2, phka1a, 124884141 [PHKG], 124881816 [CALM]) by dephosphorylation.
  ppp1cc group activates gys2/124864053 [GYS]/124862302 [GYS] by dephosphorylation.
  phkg2 group activates pygl/pygma/124880537 [PYG] by phosphorylation.
  pygl/pygma/124880537 [PYG] inhibits Starch.
  pde3b inhibits 3',5'-Cyclic AMP.
  3',5'-Cyclic AMP activates prkacbb group (prkacbb, prkacba, prkar2aa, 124862895 [PKA], 124864749 [PKA], 124869187 [PKA], 124863574 [PRKAR], 124863744 [PRKAR], 124881139 [PRKAR], 124875410 [PRKAR]).
  prkacbb group activates lipeb/lipea by phosphorylation.
  The complex of rptor + mtor activates rps6kb1a/rps6kb1b/124868300 [RPS6KB] by phosphorylation.
  The complex of rptor + mtor inhibits eif4ebp1/124872717 [EIF4EBP1] by phosphorylation.
  eif4ebp1/124872717 [EIF4EBP1] inhibits eif4eb group (eif4eb, eif4e2, eif4e1c, eif4ea).
  rps6kb1a/rps6kb1b/124868300 [RPS6KB] activates rps6.
  124863357 [GRB2]/124863971 [GRB2] activates sos2/124868143 [SOS].
  sos2/124868143 [SOS] activates kras group (kras, 124882413 [HRAS], 124863530 [KRAS], 124864335 [KRAS]).
  kras group activates braf/raf1a/araf.
  braf/raf1a/araf activates map2k1/map2k2a by phosphorylation.
  map2k1/map2k2a activates mapk1/124863274 [ERK]/124864295 [ERK] by phosphorylation.
  mapk1/124863274 [ERK]/124864295 [ERK] activates mknk2b/mknk1 and elk1 by phosphorylation.
  mknk2b/mknk1 activates eif4eb group by phosphorylation.
  shc1 group activates 124863357 [GRB2]/124863971 [GRB2].
  ptpn1 inhibits insra/insrb and irs2b group by dephosphorylation.
  inppl1a/inppl1b inhibits Phosphatidylinositol-3,4,5-trisphosphate.
  124858855 [INPP5A] inhibits Phosphatidylinositol-3,4,5-trisphosphate.
  prkaa1 group (prkaa1, prkaa2, prkab1b, prkab1a, prkag3b, prkag3a, 124869932 [PRKAG], 124857371 [PRKAG], 124857837 [PRKAG]) inhibits acaca/acacb by phosphorylation.
  insb/ins activates insra/insrb.
  mapk10 group (mapk10, mapk8a, mapk9, mapk8b) inhibits irs2b group by phosphorylation.
  ikbkb inhibits irs2b group by phosphorylation.
  ptprfb/ptprfa inhibits insra/insrb and irs2b group by dephosphorylation.
  ptprfb/ptprfa acts indirectly on shc1 group.
  The complex of tsc2 + tsc1a/tsc1b inhibits rhebl1/rheb/124870639 [RHEB].
  rhebl1/rheb/124870639 [RHEB] activates the complex of rptor + mtor.

[Genes]
  insb (124860812): preproinsulin b [K04526]
  ins (124875874): insulin isoform X1 [K04526]
  insra (124869846): insulin receptor a [K04527; EC 2.7.10.1]
  insrb (124874283): insulin receptor b [K04527; EC 2.7.10.1]
  si:ch211-284e13.4 (124876829): insulin receptor substrate 1-B [K16172]
  si:ch73-335l21.1 (124880703): insulin receptor substrate 1-B [K16172]
  irs2b (124871251): insulin receptor substrate 2 isoform X1 [K07187]
  irs4b (124880406): insulin receptor substrate 2-A [K07187]
  124861643: insulin receptor substrate 2-like isoform X1 [K07187]
  124870480: phosphatidylinositol 3-kinase regulatory subunit gamma-like isoform X1 [K02649]
  124877742: phosphatidylinositol 3-kinase regulatory subunit alpha-like isoform X1 [K02649]
  pik3r1 (124872596): phosphatidylinositol 3-kinase regulatory subunit alpha isoform X1 [K02649]
  124873683: phosphatidylinositol 3-kinase regulatory subunit gamma-like isoform X1 [K02649]
  pik3r3b (124873763): phosphoinositide-3-kinase, regulatory subunit 3b (gamma) isoform X1 [K02649]
  pik3r2 (124869460): phosphatidylinositol 3-kinase regulatory subunit beta [K02649]
  124870477: phosphatidylinositol 4,5-bisphosphate 3-kinase catalytic subunit alpha isoform [K00922; EC 2.7.1.153]
  pik3cb (124884243): phosphatidylinositol 4,5-bisphosphate 3-kinase catalytic subunit beta isoform [K00922; EC 2.7.1.153]
  124873577: phosphatidylinositol 4,5-bisphosphate 3-kinase catalytic subunit alpha isoform-like isoform X1 [K00922; EC 2.7.1.153]
  124880409: phosphatidylinositol 4,5-bisphosphate 3-kinase catalytic subunit alpha isoform-like isoform X1 [K00922; EC 2.7.1.153]
  pik3cd (124875686): phosphatidylinositol 4,5-bisphosphate 3-kinase catalytic subunit delta isoform [K00922; EC 2.7.1.153]
  pdpk1b (124875685): 3-phosphoinositide-dependent protein kinase 1 isoform X1 [K06276; EC 2.7.11.1]
  akt2 (124883780): RAC-beta serine/threonine-protein kinase [K04456; EC 2.7.11.1]
  124858601: RAC-gamma serine/threonine-protein kinase [K04456; EC 2.7.11.1]
  akt3b (124867765): RAC-gamma serine/threonine-protein kinase [K04456; EC 2.7.11.1]
  akt1 (124855241): RAC-alpha serine/threonine-protein kinase [K04456; EC 2.7.11.1]
  gsk3ba (124871205): glycogen synthase kinase-3 beta isoform X1 [K03083; EC 2.7.11.26]
  124864053: glycogen [starch] synthase, muscle-like [K00693; EC 2.4.1.11]
  124862302: glycogen [starch] synthase, muscle-like [K00693; EC 2.4.1.11]
  gys2 (124882709): glycogen [starch] synthase, liver isoform X1 [K00693; EC 2.4.1.11]
  124862833: serine/threonine-protein phosphatase alpha-2 isoform-like [K06269; EC 3.1.3.16]
  124855846: serine/threonine-protein phosphatase PP1-beta catalytic subunit-like [K06269; EC 3.1.3.16]
  124864323: serine/threonine-protein phosphatase alpha-2 isoform-like [K06269; EC 3.1.3.16]
  ppp1cc (124877642): serine/threonine-protein phosphatase PP1-gamma catalytic subunit A [K06269; EC 3.1.3.16]
  124880276: serine/threonine-protein phosphatase PP1-beta catalytic subunit [K06269; EC 3.1.3.16]
  124875557: serine/threonine-protein phosphatase alpha-2 isoform-like [K06269; EC 3.1.3.16]
  ppp1r3aa (124883412): uncharacterized protein ppp1r3aa [K07189]
  ppp1r3db (124856554): protein phosphatase 1, regulatory subunit 3Db [K07189]
  ppp1r3da (124870937): protein phosphatase 1, regulatory subunit 3Da [K07189]
  ppp1r3c2b (124877401): protein phosphatase 1 regulatory subunit 3C-B-like isoform X1 [K07189]
  ppp1r3b (124872148): protein phosphatase 1 regulatory subunit 3B isoform X1 [K07189]
  ppp1r3cb (124858911): protein phosphatase 1 regulatory subunit 3C-B [K07189]
  ppp1r3f (124866896): protein phosphatase 1 regulatory subunit 3A isoform X1 [K07189]
  124866975: protein phosphatase 1 regulatory subunit 3E [K07189]
  124875108: protein phosphatase 1 regulatory subunit 3C-B-like isoform X1 [K07189]
  124884141: phosphorylase b kinase gamma catalytic chain, skeletal muscle/heart isoform-like [K00871; EC 2.7.11.19]
  phkg2 (124875028): phosphorylase b kinase gamma catalytic chain, liver/testis isoform [K00871; EC 2.7.11.19]
  phkb (124866600): phosphorylase b kinase regulatory subunit beta isoform X1 [K07190]
  phka2 (124867036): phosphorylase b kinase regulatory subunit alpha, liver isoform isoform X1 [K07190]
  phka1a (124880718): phosphorylase b kinase regulatory subunit alpha, skeletal muscle isoform isoform X1 [K07190]
  calm1a (124855816): calmodulin-1a [K02183]
  calm3a (124883886): calmodulin 3a (phosphorylase kinase, delta) isoform X1 [K02183]
  calm2a (124859157): calmodulin 2a (phosphorylase kinase, delta) [K02183]
  calml4a (124867418): calmodulin-like protein 4a [K02183]
  124881816: calmodulin-1 [K02183]
  pygl (124855580): glycogen phosphorylase, liver form [K00688; EC 2.4.1.1]
  pygma (124876932): glycogen phosphorylase, muscle form [K00688; EC 2.4.1.1]
  124880537: glycogen phosphorylase, muscle form [K00688; EC 2.4.1.1]
  pde3b (124866948): cGMP-inhibited 3',5'-cyclic phosphodiesterase B [K13296; EC 3.1.4.17]
  124862895: cAMP-dependent protein kinase catalytic subunit alpha-like [K04345; EC 2.7.11.11]
  prkacbb (124870299): protein kinase, cAMP-dependent, catalytic, beta b isoform X1 [K04345; EC 2.7.11.11]
  124864749: cAMP-dependent protein kinase catalytic subunit alpha isoform X1 [K04345; EC 2.7.11.11]
  prkacba (124873964): protein kinase, cAMP-dependent, catalytic, beta a isoform X1 [K04345; EC 2.7.11.11]
  124869187: cAMP-dependent protein kinase catalytic subunit alpha-like [K04345; EC 2.7.11.11]
  124863574: cAMP-dependent protein kinase type I-beta regulatory subunit-like [K04739]
  124863744: cAMP-dependent protein kinase type I-beta regulatory subunit isoform X1 [K04739]
  prkar2aa (124871626): protein kinase, cAMP-dependent, regulatory, type II, alpha A [K04739]
  124881139: cAMP-dependent protein kinase type II-beta regulatory subunit isoform X1 [K04739]
  124875410: cAMP-dependent protein kinase type I-alpha regulatory subunit [K04739]
  lipeb (124865649): hormone-sensitive lipase isoform X1 [K07188; EC 3.1.1.79]
  lipea (124879454): lipase, hormone-sensitive a [K07188; EC 3.1.1.79]
  prkcz (124868029): protein kinase C zeta type isoform X1 [K18952; EC 2.7.11.13]
  prkci (124869597): protein kinase C iota type [K06069; EC 2.7.11.13]
  124880686: solute carrier family 2, facilitated glucose transporter member 4-like [K07191]
  124876292: flotillin-2a isoform X1 [K07192]
  124883988: flotillin-2 isoform X1 [K07192]
  flot1b (124863982): flotillin-1b [K07192]
  flot1a (124879675): flotillin-1a [K07192]
  124884355: SH2B adapter protein 2 [K07193]
  124859571: sorbin and SH3 domain containing protein 1 [K06086]
  124876272: E3 ubiquitin-protein ligase CBL-like [K04707; EC 2.3.2.27]
  cbl (124883956): E3 ubiquitin-protein ligase CBL isoform X1 [K04707; EC 2.3.2.27]
  124876940: C-crk adapter molecule crk [K04438]
  crk (124884098): adapter molecule crk [K04438]
  crkl (124872914): crk-like protein isoform X1 [K04438]
  124877125: Rap guanine nucleotide exchange factor 1 [K06277]
  rapgef1b (124872361): rap guanine nucleotide exchange factor 1b isoform X1 [K06277]
  rhoq (124858996): rho-related GTP-binding protein RhoQ isoform X1 [K07194]
  exoc7 (124874999): exocyst complex component 7 isoform X1 [K07195]
  124862734: cdc42-interacting protein 4 homolog isoform X1 [K07196]
  124864813: cdc42-interacting protein 4 homolog isoform X1 [K07196]
  124868644: cdc42-interacting protein 4 homolog [K07196]
  124862694: sterol regulatory element-binding protein 1-like [K07197]
  124864368: sterol regulatory element-binding protein 1-like [K07197]
  acaca (124876262): acetyl-CoA carboxylase 1 isoform X1 [K11262; EC 6.4.1.2, 6.3.4.14, 2.1.3.15]
  acacb (124877619): acetyl-CoA carboxylase isoform X1 [K01946; EC 6.4.1.2, 6.3.4.14, 2.1.3.15]
  fasn (124875110): fatty acid synthase [K00665; EC 2.3.1.85]
  hk2 (124877936): hexokinase-2 [K00844; EC 2.7.1.1]
  124866714: hexokinase HKDC1-like [K00844; EC 2.7.1.1]
  124866715: hexokinase-1-like [K00844; EC 2.7.1.1]
  124868311: hexokinase-1 isoform X1 [K00844; EC 2.7.1.1]
  124875821: hexokinase-2-like [K00844; EC 2.7.1.1]
  gck (124878136): hexokinase-4 [K12407; EC 2.7.1.2]
  prkaa1 (124872711): 5'-AMP-activated protein kinase catalytic subunit alpha-1 isoform X1 [K07198; EC 2.7.11.31]
  prkaa2 (124873586): 5'-AMP-activated protein kinase catalytic subunit alpha-2 [K07198; EC 2.7.11.31]
  prkab1b (124877269): 5'-AMP-activated protein kinase subunit beta-1b [K07199]
  prkab1a (124872782): 5'-AMP-activated protein kinase subunit beta-1a isoform X1 [K07199]
  124869932: 5'-AMP-activated protein kinase subunit gamma-1-like isoform X1 [K07200]
  prkag3b (124871092): 5'-AMP-activated protein kinase subunit gamma-3b [K07200]
  124857371: 5'-AMP-activated protein kinase subunit gamma-1-like [K07200]
  124857837: 5'-AMP-activated protein kinase subunit gamma-2-like [K07200]
  prkag3a (124861372): 5'-AMP-activated protein kinase subunit gamma-1 isoform X1 [K07200]
  foxo1a (124883726): forkhead box protein O1-A [K07201]
  124875925: forkhead box protein O1-A-like [K07201]
  ppargc1a (124880702): peroxisome proliferator-activated receptor gamma coactivator 1-alpha isoform X1 [K07202]
  124871660: glucose-6-phosphatase 2-like isoform X1 [K01084; EC 3.1.3.9]
  g6pc1a.2 (124874840): glucose-6-phosphatase catalytic subunit 1 [K01084; EC 3.1.3.9]
  g6pc1a.1 (124874856): glucose-6-phosphatase a, catalytic subunit, tandem duplicate 1 isoform X1 [K01084; EC 3.1.3.9]
  g6pc3 (124875607): glucose-6-phosphatase 3 [K01084; EC 3.1.3.9]
  fbp1a (124878021): fructose-1,6-bisphosphatase 1a [K03841; EC 3.1.3.11]
  fbp2 (124878150): fructose-1,6-bisphosphatase isozyme 2 [K03841; EC 3.1.3.11]
  fbp1b (124872733): fructose-1,6-bisphosphatase 1b [K03841; EC 3.1.3.11]
  pck1 (124856982): phosphoenolpyruvate carboxykinase, cytosolic [GTP] [K01596; EC 4.1.1.32]
  pck2 (124858081): phosphoenolpyruvate carboxykinase [GTP], mitochondrial isoform X1 [K01596; EC 4.1.1.32]
  mtor (124867337): serine/threonine-protein kinase mTOR [K07203; EC 2.7.11.1]
  rptor (124868207): regulatory-associated protein of mTOR isoform X1 [K07204]
  rps6kb1a (124876390): ribosomal protein S6 kinase beta-1 isoform X1 [K04688; EC 2.7.11.1]
  rps6kb1b (124884239): ribosomal protein S6 kinase beta-1 [K04688; EC 2.7.11.1]
  124868300: ribosomal protein S6 kinase beta-2-like isoform X1 [K04688; EC 2.7.11.1]
  rps6 (124868485): 40S ribosomal protein S6 [K02991]
  eif4ebp1 (124877350): eukaryotic translation initiation factor 4E-binding protein 1 [K07205]
  124872717: eukaryotic translation initiation factor 4E-binding protein 1-like isoform X1 [K07205]
  eif4eb (124855574): eukaryotic translation initiation factor 4eb [K03259]
  eif4e2 (124869872): eukaryotic translation initiation factor 4E type 2 isoform X1 [K03259]
  eif4e1c (124858644): eukaryotic translation initiation factor 4E family member 1c isoform X1 [K03259]
  eif4ea (124859786): eukaryotic translation initiation factor 4E-1A [K03259]
  tsc1a (124877475): TSC complex subunit 1a isoform X1 [K07206]
  tsc1b (124872672): TSC complex subunit 1b isoform X1 [K07206]
  tsc2 (124867678): tuberin isoform X1 [K07207]
  rhebl1 (124856495): ras homolog, mTORC1 binding like 1 [K07208]
  124870639: GTP-binding protein Rheb [K07208]
  rheb (124857988): GTP-binding protein Rheb isoform X1 [K07208]
  badb (124880840): BCL2 associated agonist of cell death b [K02158]
  shc1 (124865598): SHC-transforming protein 1 isoform X1 [K06279]
  shc2 (124874121): SHC-transforming protein 2 isoform X1 [K17447]
  shc3 (124872742): SHC-transforming protein 3 [K17448]
  124867254: SHC-transforming protein 4 [K17449]
  124863357: growth factor receptor-bound protein 2 [K04364]
  124863971: growth factor receptor-bound protein 2 [K04364]
  124868143: son of sevenless [K03099]
  sos2 (124855236): son of sevenless homolog 2 [K03099]
  124882413: GTPase HRas [K02833]
  124863530: GTPase KRas-like isoform X1 [K07827]
  124864335: GTPase KRas-like isoform X1 [K07827]
  kras (124879131): GTPase KRas isoform X1 [K07827]
  araf (124878222): serine/threonine-protein kinase A-Raf [K08845; EC 2.7.11.1]
  braf (124883025): serine/threonine-protein kinase B-raf isoform X1 [K04365; EC 2.7.11.1]
  raf1a (124866030): raf-1 proto-oncogene, serine/threonine kinase a isoform X1 [K04366; EC 2.7.11.1]
  map2k1 (124856513): dual specificity mitogen-activated protein kinase kinase 1 [K04368; EC 2.7.12.2]
  map2k2a (124874089): dual specificity mitogen-activated protein kinase kinase 2a [K04369; EC 2.7.12.2]
  124863274: mitogen-activated protein kinase 1-like [K04371; EC 2.7.11.24]
  124864295: mitogen-activated protein kinase 1-like [K04371; EC 2.7.11.24]
  mapk1 (124877799): mitogen-activated protein kinase 1 [K04371; EC 2.7.11.24]
  mknk2b (124873971): MAP kinase-interacting serine/threonine-protein kinase 2b [K04372; EC 2.7.11.1]
  mknk1 (124874316): MAP kinase-interacting serine/threonine-protein kinase 1 [K04372; EC 2.7.11.1]
  elk1 (124868529): ETS domain-containing protein Elk-1 isoform X1 [K04375]
  124863120: suppressor of cytokine signaling 1-like [K04694]
  124864623: suppressor of cytokine signaling 1-like [K04694]
  124868645: suppressor of cytokine signaling 1-like [K04694]
  socs2 (124882834): suppressor of cytokine signaling 2 [K04695]
  124864481: suppressor of cytokine signaling 3-like isoform X1 [K04696]
  124862195: suppressor of cytokine signaling 3-like [K04696]
  socs3b (124875219): suppressor of cytokine signaling 3b [K04696]
  socs4 (124867350): suppressor of cytokine signaling 4 [K04697]
  ptpn1 (124858472): tyrosine-protein phosphatase non-receptor type 1 isoform X1 [K05696; EC 3.1.3.48]
  ptprfb (124870025): receptor-type tyrosine-protein phosphatase F isoform X1 [K05695; EC 3.1.3.48]
  ptprfa (124873491): protein tyrosine phosphatase receptor type Fa [K05695; EC 3.1.3.48]
  mapk10 (124872468): mitogen-activated protein kinase 10 isoform X1 [K04440; EC 2.7.11.24]
  mapk8a (124859135): mitogen-activated protein kinase 8 [K04440; EC 2.7.11.24]
  mapk9 (124860150): mitogen-activated protein kinase 9 isoform X1 [K04440; EC 2.7.11.24]
  mapk8b (124875307): mitogen-activated protein kinase 8 isoform X1 [K04440; EC 2.7.11.24]
  ikbkb (124877211): inhibitor of nuclear factor kappa-B kinase subunit beta [K07209; EC 2.7.11.10]
  inppl1a (124883607): LOW QUALITY PROTEIN: phosphatidylinositol 3,4,5-trisphosphate 5-phosphatase 2A [K15909; EC 3.1.3.86]
  inppl1b (124860385): inositol polyphosphate phosphatase-like 1b [K15909; EC 3.1.3.86]
  124858855: inositol polyphosphate-5-phosphatase A-like isoform X1 [K01106; EC 3.1.3.56]

[Compounds on the reference map, across all species]
D-Glucose; Starch; 3',5'-Cyclic AMP; Phosphatidylinositol-3,4,5-trisphosphate

[Related pathways]
  Glycolysis / Gluconeogenesis; Fatty acid biosynthesis; Starch and sucrose metabolism; MAPK signaling pathway; Phosphatidylinositol signaling system; Apoptosis
